Organism: Parachlamydia acanthamoebae UV-7. Proteins placed by automatic annotation (unreviewed entries).

Sub-pathway: 5-aminolevulinate from L-glutamyl-tRNA(Glu)
Step 1 of 2: glutamyl-tRNA reductase (EC 1.2.1.70). Genes: hemA (PUV_20500, F8L178)
  (S)-4-amino-5-oxopentanoate + tRNA(Glu) + NADP(+) = L-glutamyl-tRNA(Glu) + NADPH + H(+) [RHEA:12344]
Step 2 of 2: glutamate-1-semialdehyde 2,1-aminomutase (EC 5.4.3.8). Genes: hemL (PUV_12530, F8KZ77)
  (S)-4-amino-5-oxopentanoate = 5-aminolevulinate [RHEA:14265]

Sub-pathway: coproporphyrinogen-III from 5-aminolevulinate
Step 1 of 4: porphobilinogen synthase (EC 4.2.1.24). Genes: hemB (PUV_26990, F8KVC7)
  2 5-aminolevulinate = porphobilinogen + 2 H2O + H(+) [RHEA:24064]
Step 4 of 4: uroporphyrinogen decarboxylase (EC 4.1.1.37). Genes: hemE (PUV_05950, F8KX78)
  uroporphyrinogen III + 4 H(+) = coproporphyrinogen III + 4 CO2 [RHEA:19865]

Pathway: protoporphyrin-IX biosynthesis (porphyrin-containing compound metabolism) in Parachlamydia acanthamoebae UV-7.
